A KEGG organism pathway
Organism: Corynebacterium jeddahense (Prokaryotes > Bacteria > Actinomycetota > Corynebacterium)
The steps and any description are KEGG's general ones. This genome's genes are matched to them by orthology.
Only part of this genome's gene assignments is listed here.

## Reaction sequence 1 (genes listed for only part of it)
1. GTP => 2,5-Diamino-6-(5-phospho-D-ribosylamino)pyrimidin-4(3H)-one. GTP + 4 H2O <=> Formate + 2,5-Diamino-6-(5-phospho-D-ribosylamino)pyrimidin-4(3H)-one + 2 Orthophosphate (R00425, EC 3.5.4.25). Catalysed by 3,4-dihydroxy 2-butanone 4-phosphate synthase / GTP cyclohydrolase II: ribBA (CJEDD_06890).
2. 2,5-Diamino-6-(5-phospho-D-ribosylamino)pyrimidin-4(3H)-one => 5-Amino-6-(5'-phosphoribosylamino)uracil. 2,5-Diamino-6-(5-phospho-D-ribosylamino)pyrimidin-4(3H)-one + H2O <=> 5-Amino-6-(5'-phosphoribosylamino)uracil + Ammonia (R03459, EC 3.5.4.26). Catalysed by diaminohydroxyphosphoribosylaminopyrimidine deaminase / 5-amino-6-(5-phosphoribosylamino)uracil reductase: ribD (CJEDD_06900).
3. 5-Amino-6-(5'-phosphoribosylamino)uracil => 5-Amino-6-(5'-phospho-D-ribitylamino)uracil. 5-Amino-6-(5'-phospho-D-ribitylamino)uracil + NADP+ <=> 5-Amino-6-(5'-phosphoribosylamino)uracil + NADPH + H+ (R03458, EC 1.1.1.193). Catalysed by diaminohydroxyphosphoribosylaminopyrimidine deaminase / 5-amino-6-(5-phosphoribosylamino)uracil reductase: ribD.
4. 5-Amino-6-(5'-phospho-D-ribitylamino)uracil => 5-Amino-6-(1-D-ribitylamino)uracil. Reaction R07280.
5. New starting compound: D-Ribulose 5-phosphate => L-3,4-Dihydroxybutan-2-one 4-phosphate. D-Ribulose 5-phosphate <=> L-3,4-Dihydroxybutan-2-one 4-phosphate + Formate (R07281, EC 4.1.99.12). Catalysed by 3,4-dihydroxy 2-butanone 4-phosphate synthase / GTP cyclohydrolase II: ribBA.
6. 5-Amino-6-(1-D-ribitylamino)uracil + L-3,4-Dihydroxybutan-2-one 4-phosphate => 6,7-Dimethyl-8-(D-ribityl)lumazine. 5-Amino-6-(1-D-ribitylamino)uracil + L-3,4-Dihydroxybutan-2-one 4-phosphate <=> 6,7-Dimethyl-8-(D-ribityl)lumazine + 2 H2O + Orthophosphate (R04457, EC 2.5.1.78). Catalysed by 6,7-dimethyl-8-ribityllumazine synthase: ribH (CJEDD_06885).
7. 6,7-Dimethyl-8-(D-ribityl)lumazine => Riboflavin. 2 6,7-Dimethyl-8-(D-ribityl)lumazine <=> Riboflavin + 5-Amino-6-(1-D-ribitylamino)uracil (R00066, EC 2.5.1.9). Catalysed by riboflavin synthase: ribE (CJEDD_06895).
8. Riboflavin => FMN. ATP + Riboflavin <=> ADP + FMN (R00549, EC 2.7.1.26). Catalysed by riboflavin kinase / FMN adenylyltransferase: ribF (CJEDD_07650).
9. FMN => FAD. ATP + FMN <=> Diphosphate + FAD (R00161, EC 2.7.7.2). Catalysed by riboflavin kinase / FMN adenylyltransferase: ribF.

This pathway is Riboflavin metabolism - Corynebacterium jeddahense.
KEGG pathway cjh00740
Class: Metabolism > Metabolism of cofactors and vitamins
